L-serine biosynthesis in Moelleriella libera RCEF 2490

Class: Amino-acid biosynthesis. Proteins placed by automatic annotation (unreviewed entries).

Sub-pathway: L-serine from 3-phospho-D-glycerate
Step 1 of 3: phosphoglycerate dehydrogenase (EC 1.1.1.95). Genes: AAL_03915 (A0A168CJN1)
  (2R)-3-phosphoglycerate + NAD(+) = 3-phosphooxypyruvate + NADH + H(+) [RHEA:12641]
Step 2 of 3: phosphoserine transaminase (EC 2.6.1.52). Genes: AAL_00161 (A0A162K3K8)
  O-phospho-L-serine + 2-oxoglutarate = 3-phosphooxypyruvate + L-glutamate [RHEA:14329]
  4-(phosphooxy)-L-threonine + 2-oxoglutarate = (R)-3-hydroxy-2-oxo-4-phosphooxybutanoate + L-glutamate [RHEA:16573]

Not placed at a step:
Other members. Genes: AAL_03646 (A0A162IS35)
